Organism: Fusarium kuroshium. Proteins placed by automatic annotation (unreviewed entries).

Sub-pathway: 3,4-dihydroxybenzoate from 3-dehydroquinate
Step 1 of 2: 3-dehydroquinate dehydratase (EC 4.2.1.10). Genes: qutE (CDV36_013160, A0A3M2RPT7)
  3-dehydroquinate = 3-dehydroshikimate + H2O [RHEA:21096]

Pathway: 3,4-dihydroxybenzoate biosynthesis (aromatic compound metabolism) in Fusarium kuroshium.
